# Cell cycle organisation > cell cycle control > cyclin-dependent regulation > cyclin activities > cyclin (CYCL)

Organism: Physcomitrium patens
Source: MapMan bin assignment (PLAZA 5.0)

Genes assigned to this bin (2):
- LOC112292376 (cyclin-L1-1)
- LOC112286980 (cyclin-L1-1)

Identifier: 13.1.1.1.8
Parent bin: Cell cycle organisation > cell cycle control > cyclin-dependent regulation > cyclin activities
